Lipoprotein biosynthesis (N-acyl transfer) in Spiribacter aquaticus

Class: Protein modification. Proteins placed by automatic annotation (unreviewed entries).

Member: apolipoprotein N-acyltransferase (EC 2.3.1.269). Genes: lnt (FPL11_06865, A0A557RGU2)
  N-terminal S-1,2-diacyl-sn-glyceryl-L-cysteinyl-[lipoprotein] + a glycerophospholipid = N-acyl-S-1,2-diacyl-sn-glyceryl-L-cysteinyl-[lipoprotein] + a 2-acyl-sn-glycero-3-phospholipid + H(+) [RHEA:48228]
